# Protein export - Trypanosoma brucei brucei
KEGG pathway tbr03060
Organism: Trypanosoma brucei brucei (Eukaryotes > Protists > Euglenozoa > Kinetoplasts)
Derived from the reference map by orthology, which does not show that the pathway is active here.
Class: Genetic Information Processing > Folding, sorting and degradation

Genes
  Tb11.02.3070: signal recognition particle 54 kDa [K03106; EC 3.6.5.4]
  Tb11.02.4100: pretranslocation protein subunit alpha [K10956]
  Tb927.3.960: protein transport protein Sec61 gamma subunit, putative [K07342]
  Tb09.211.1550: chaperone protein DnaJ [K09540]
  Tb11.02.5450: glucose-regulated protein 78, putative [K09490; EC 5.6.1.10]
  Tb11.02.5500: glucose-regulated protein 78, putative [K09490; EC 5.6.1.10]
  Tb10.61.0850: signal recognition particle protein, putative [K03108]
  Tb927.4.1850: hypothetical protein, conserved [K03107]
  Tb10.61.2700: hypothetical protein, conserved [K03105]
  Tb11.01.1650: signal recognition particle receptor subunit alpha [K13431]
  Tb927.2.4090: hypothetical protein, conserved [K12272]
  Tb927.6.4000: hypothetical protein, conserved [K16365]
  Tb09.160.2450: hypothetical protein, conserved [K27164]
  Tb927.5.3220: signal peptidase type I, putative [K13280; EC 3.4.21.89]
